Pathway: Type I diabetes mellitus - Macaca nemestrina (pig-tailed macaque)
KEGG pathway mni04940
Organism: Macaca nemestrina (pig-tailed macaque) (Eukaryotes > Animals > Mammals > Primates)
Derived from the reference map by orthology, which does not show that the pathway is active here.
Class: Human Diseases > Endocrine and metabolic disease

[Interactions and regulation (reference wiring, genes placed by orthology)]
  CD80/CD86 activates CD28.
  105467354 [MHC2] group (105467354 [MHC2], 105467356 [MHC2], 105467357 [MHC2], 105467361 [MHC2], 105470432 [MHC2], 105470433 [MHC2], 105474413 [MHC2], 105474415 [MHC2], 105474416 [MHC2], 105474417 [MHC2], 105474426 [MHC2], 105474428 [MHC2], 105474430 [MHC2], 105474433 [MHC2], 105474435 [MHC2], 105474436 [MHC2], 105474570 [MHC2]) activates 105471202 [TRBV].
  MANE-B group (MANE-B, Mane-B, MANE-F, MANE-A, MANE-E, 105466239 [MHC1], 105466472 [MHC1], 105467297 [MHC1], 105469851 [MHC1], 105491570 [MHC1], 105497650 [MHC1], 105497653 [MHC1], 105498601 [MHC1]) activates 105471202 [TRBV].
  FASLG activates STAMBPL1.

[Genes]
  CPE (105466723): carboxypeptidase E [K01294; EC 3.4.17.10]
  GZMB (105477885): granzyme B precursor [K01353; EC 3.4.21.79]
  GAD2 (105480007): glutamate decarboxylase 2 isoform X1 [K01580; EC 4.1.1.15]
  GAD1 (105483256): glutamate decarboxylase 1 [K01580; EC 4.1.1.15]
  TNF (105497642): tumor necrosis factor isoform X2 [K03156]
  105486316: 60 kDa heat shock protein, mitochondrial [K04077; EC 5.6.1.7]
  IL1A (105471785): interleukin-1 alpha [K04383]
  FASLG (105484428): tumor necrosis factor ligand superfamily member 6 [K04389]
  STAMBPL1 (105480710): tumor necrosis factor receptor superfamily member 6 precursor [K04390]
  IL1B (105471787): interleukin-1 beta [K04519]
  INS (105469786): insulin isoform X1 [K04526]
  IFNG (105473416): interferon gamma isoform X1 [K04687]
  IL12A (105488536): interleukin-12 subunit alpha [K05406]
  CD80 (105470340): CD80 antigen [K05412]
  CD86 (105470293): T-lymphocyte activation antigen CD86 isoform X2 [K05413]
  IL12B (105482347): interleukin-12 subunit beta [K05425]
  IL2 (105486135): interleukin-2 precursor [K05429]
  LTA (105497641): lymphotoxin alpha (TNF superfamily, member 1) [K05468]
  CD28 (105468057): CD28 molecule precursor [K06470]
  MANE-B (105464109): HLA class I histocompatibility antigen, B-14 alpha chain [K06751]
  Mane-B (105464135): class I histocompatibility antigen, Gogo-B*0101 alpha chain-like precursor [K06751]
  MANE-B (105464138): LOW QUALITY PROTEIN: HLA class I histocompatibility antigen, B-67 alpha chain [K06751]
  105466239: class I histocompatibility antigen, Gogo-B*0103 alpha chain [K06751]
  105466472: class I histocompatibility antigen, Gogo-B*0103 alpha chain-like isoform X1 [K06751]
  MANE-B (105466487): class I histocompatibility antigen, Gogo-B*0102 alpha chain isoform X1 [K06751]
  105467297: class I histocompatibility antigen, Gogo-B*0101 alpha chain [K06751]
  Mane-B (105467986): HLA class I histocompatibility antigen, B-45 alpha chain-like precursor [K06751]
  Mane-B (105468977): class I histocompatibility antigen, Gogo-B*0103 alpha chain-like precursor [K06751]
  105469851: LOW QUALITY PROTEIN: popy Class I histocompatibility antigen, A-1 alpha chain [K06751]
  MANE-B (105471000): class I histocompatibility antigen, Gogo-B*0101 alpha chain [K06751]
  MANE-F (105491567): mamu class I histocompatibility antigen, alpha chain F [K06751]
  105491570: HLA class I histocompatibility antigen, A-24 alpha chain [K06751]
  105497650: HLA class I histocompatibility antigen, B-14 alpha chain-like [K06751]
  105497653: HLA class I histocompatibility antigen, B-14 alpha chain-like isoform X1 [K06751]
  MANE-A (105498584): LOW QUALITY PROTEIN: popy Class I histocompatibility antigen, A-1 alpha chain [K06751]
  105498601: popy Class I histocompatibility antigen, A-1 alpha chain-like [K06751]
  MANE-E (105498605): popy class I histocompatibility antigen, alpha chain E isoform X2 [K06751]
  MANE-E (105498640): patr class I histocompatibility antigen, alpha chain E [K06751]
  105467354: HLA class II histocompatibility antigen, DRB1-9 beta chain precursor [K06752]
  105467356: HLA class II histocompatibility antigen, DRB1-11 beta chain precursor [K06752]
  105467357: mamu class II histocompatibility antigen, DR alpha chain precursor [K06752]
  105467361: HLA class II histocompatibility antigen, DRB1-1 beta chain-like [K06752]
  105470432: HLA class II histocompatibility antigen, DQ alpha 1 chain precursor [K06752]
  105470433: HLA class II histocompatibility antigen, DQ beta 1 chain precursor [K06752]
  105474413: HLA class II histocompatibility antigen, DRB1-11 beta chain [K06752]
  105474415: HLA class II histocompatibility antigen, DQ alpha 1 chain [K06752]
  105474416: HLA class II histocompatibility antigen, DQ beta 1 chain [K06752]
  105474417: HLA class II histocompatibility antigen, DO beta chain [K06752]
  105474426: HLA class II histocompatibility antigen, DM beta chain isoform X1 [K06752]
  105474428: HLA class II histocompatibility antigen, DM alpha chain isoform X1 [K06752]
  105474430: HLA class II histocompatibility antigen, DO alpha chain isoform X1 [K06752]
  105474433: HLA class II histocompatibility antigen, DP beta 1 chain [K06752]
  105474435: HLA class II histocompatibility antigen, DP alpha 1 chain precursor [K06752]
  105474436: HLA class II histocompatibility antigen, DP beta 1 chain-like isoform X1 [K06752]
  105474570: HLA class II histocompatibility antigen, DRB1-1 beta chain-like [K06752]
  PTPRN2 (105474981): receptor-type tyrosine-protein phosphatase N2 precursor [K07817; EC 3.1.3.48]
  PTPRN (105481262): receptor-type tyrosine-protein phosphatase-like N isoform X1 [K07817; EC 3.1.3.48]
  PRF1 (105466068): perforin 1 [K07818]
  105471202: LOW QUALITY PROTEIN: uncharacterized protein LOC105471202 [K10785]
  ICA1 (105475578): islet cell auto antigen 1 [K19863]
